Organism: Homo sapiens

Components:
SLC3A2 (Amino acid transporter heavy chain SLC3A2, UniProt P08195-1)
APMAP (Adipocyte plasma membrane-associated protein, UniProt Q9HDC9)

hu.MAP: huMAP3_08813.1
Evidence: machine learning method evidence used in automatic assertion (ECO:0008004)

Complex: Predicted complex APMAP-SLC3A2
Complex Portal accession: CPX-25281